L-proline biosynthesis in Amycolatopsis suaedae

Class: Amino-acid biosynthesis. Proteins placed by automatic annotation (unreviewed entries).

Sub-pathway: L-glutamate 5-semialdehyde from L-glutamate
Step 1 of 2: glutamate 5-kinase (EC 2.7.2.11). Genes: proB (EWH70_29430, A0A4Q7J1F6)
  L-glutamate + ATP = L-glutamyl 5-phosphate + ADP [RHEA:14877]

Sub-pathway: L-proline from L-glutamate 5-semialdehyde
Step 1 of 1: pyrroline-5-carboxylate reductase (EC 1.5.1.2). Genes: proC (EWH70_10035, A0A4Q7JB57)
  L-proline + NADP(+) = (S)-1-pyrroline-5-carboxylate + NADPH + 2 H(+) [RHEA:14109]
  L-proline + NAD(+) = (S)-1-pyrroline-5-carboxylate + NADH + 2 H(+) [RHEA:14105]

Not placed at a step:
Other members. Genes: rocD (EWH70_23385, A0A4Q7J3W5)
